S phase

Organism: Brassica napus
Source: Plant Reactome R-BNA-9675781; GO: mitotic S phase (GO:0000084)

Inferred computationally, by protein orthology, from the curated rice pathway; names of forms and residue numbers follow that pathway's proteins.

Part of: Mitosis
Sub-pathways:
- Synthesis of DNA

Members (sub-pathways included) (87): GSBRNA2T00001338001, GSBRNA2T00012623001, GSBRNA2T00012627001, GSBRNA2T00013801001, GSBRNA2T00019332001, GSBRNA2T00019375001, GSBRNA2T00020010001, GSBRNA2T00022539001, GSBRNA2T00024867001, GSBRNA2T00024868001, GSBRNA2T00025446001, GSBRNA2T00028851001, GSBRNA2T00030601001, GSBRNA2T00030790001, GSBRNA2T00032100001, GSBRNA2T00041200001, GSBRNA2T00047255001, GSBRNA2T00053477001, GSBRNA2T00059834001, GSBRNA2T00061980001, GSBRNA2T00063471001, GSBRNA2T00063549001, GSBRNA2T00064207001, GSBRNA2T00066365001, GSBRNA2T00069199001, GSBRNA2T00070428001, GSBRNA2T00071934001, GSBRNA2T00072115001, GSBRNA2T00084256001, GSBRNA2T00084686001, GSBRNA2T00084867001, GSBRNA2T00092557001, GSBRNA2T00099286001, GSBRNA2T00100625001, GSBRNA2T00102775001, GSBRNA2T00103909001, GSBRNA2T00107793001, GSBRNA2T00112439001, GSBRNA2T00119263001, GSBRNA2T00120171001, GSBRNA2T00122168001, GSBRNA2T00122224001, GSBRNA2T00122262001, GSBRNA2T00123169001, GSBRNA2T00123437001, GSBRNA2T00124421001, GSBRNA2T00128193001, GSBRNA2T00131349001, GSBRNA2T00131795001, GSBRNA2T00141685001, GSBRNA2T00143066001, GSBRNA2T00144364001, GSBRNA2T00146776001, GSBRNA2T00155002001, GSBRNA2T00156670001, LOC106346356, LOC106347378, LOC106347949, LOC106348689, LOC106348720, LOC106353094, LOC106361804, LOC106375627, LOC106380975, LOC106382566, LOC106388802, LOC106389427, LOC106391223, LOC106391817, LOC106391989, LOC106392198, LOC106396996, LOC106399439, LOC106402299, LOC106407159, LOC106407275, LOC106426657, LOC106429437, LOC106436793, LOC106438659, LOC106439842, LOC106441955, LOC106447406, LOC106447444, LOC106450978, LOC106451515, LOC106451525